Butanoate metabolism in Paraburkholderia sacchari LMG 19450
Subsystem of EMBL GEMs Paraburkholderia sacchari LMG 19450, a genome-scale metabolic model of Paraburkholderia sacchari LMG 19450. It holds 3 reactions and 3 genes.
The model file names no subsystems; reactions are grouped by the subsystem or pathway that their identifiers have in BiGG, VMH, KEGG or MetaCyc, so a group may be only a fragment of its pathway.

1. Acetoin dehydrogenase, EC 1.1.1.303
   Nicotinamide adenine dinucleotide + R Acetoin => H+ + Nicotinamide adenine dinucleotide - reduced + Diacetyl  (cytosol)
   Genes: WP_084225069.1

2. Acetoin dehydrogenase
   Nicotinamide adenine dinucleotide phosphate + R Acetoin => H+ + Nicotinamide adenine dinucleotide phosphate - reduced + Diacetyl  (cytosol)
   Genes: WP_084225069.1

3. HCO3 equilibration reaction, EC 4.2.1.1
   CO2 + H2O <=> H+ + Bicarbonate  (cytosol)
   Genes: WP_035533401.1 or WP_035533403.1 (can also be spontaneous)

Genes: WP_084225069.1, WP_035533401.1, WP_035533403.1